MapMan bin: External stimuli response > temperature > heat response
Species: Trochodendron aralioides
Database: MapMan bin assignment (PLAZA 5.0)
Identifier: 26.4.2
Parent bin: External stimuli response > temperature
Child terms with annotated genes: External stimuli response > temperature > heat response > transcriptional regulator (HsfA1) (4); External stimuli response > temperature > heat response > monogalactosyldiacylglycerol lipase (HIL1) (1); External stimuli response > temperature > heat response > organellar chaperone (Clp-p/Clp-m) (4)

External stimuli response > temperature > heat response > transcriptional regulator (HsfA1) (4):
TAR374G1056, TAR375G0729, TAR622G0134, TAR629G2768

External stimuli response > temperature > heat response > monogalactosyldiacylglycerol lipase (HIL1) (1):
TAR365G0001

External stimuli response > temperature > heat response > organellar chaperone (Clp-p/Clp-m) (4):
TAR371G0032, TAR371G1223, TAR625G1070, TAR629G0654
